TRNA-queuosine biosynthesis in Thermoflexus hugenholtzii JAD2

Class: tRNA modification. Proteins placed by automatic annotation (unreviewed entries).

Member: tRNA-guanosine(34) preQ1 transglycosylase (EC 2.4.2.29). Genes: tgt (SAMN02746019_00008110, A0A212QX79)
  7-aminomethyl-7-carbaguanine + guanosine(34) in tRNA = 7-aminomethyl-7-carbaguanosine(34) in tRNA + guanine [RHEA:24104]
Member: S-adenosylmethionine:tRNA ribosyltransferase-isomerase (EC 2.4.99.17). Genes: queA (SAMN02746019_00004860, A0A212QS97)
  7-aminomethyl-7-carbaguanosine(34) in tRNA + S-adenosyl-L-methionine = epoxyqueuosine(34) in tRNA + adenine + L-methionine + 2 H(+) [RHEA:32155]
Member: epoxyqueuosine reductase (EC 1.17.99.6). Genes: queG (SAMN02746019_00027390, A0A212QQU1)
  epoxyqueuosine(34) in tRNA + AH2 = queuosine(34) in tRNA + A + H2O [RHEA:32159]
